Organism: Paenirhodobacter hankyongi. Proteins placed by automatic annotation (unreviewed entries).

Sub-pathway: dimethylallyl diphosphate from (2E)-4-hydroxy-3-methylbutenyl diphosphate
Step 1 of 1: 4-hydroxy-3-methylbut-2-enyl diphosphate reductase (EC 1.17.7.4). Genes: ispH (DYS74_12825, A0A421BMW0)
  isopentenyl diphosphate + 2 oxidized [2Fe-2S]-[ferredoxin] + H2O = (2E)-4-hydroxy-3-methylbut-2-enyl diphosphate + 2 reduced [2Fe-2S]-[ferredoxin] + 2 H(+) [RHEA:24488]
  dimethylallyl diphosphate + 2 oxidized [2Fe-2S]-[ferredoxin] + H2O = (2E)-4-hydroxy-3-methylbut-2-enyl diphosphate + 2 reduced [2Fe-2S]-[ferredoxin] + 2 H(+) [RHEA:24825]

Sub-pathway: dimethylallyl diphosphate from isopentenyl diphosphate
Step 1 of 1: isopentenyl-diphosphate Delta-isomerase (EC 5.3.3.2). Genes: idi (DYS74_03240, A0A421BVT6)
  isopentenyl diphosphate = dimethylallyl diphosphate [RHEA:23284]

Pathway: dimethylallyl diphosphate biosynthesis (isoprenoid biosynthesis) in Paenirhodobacter hankyongi.
